MapMan bin: Protein modification > targeting peptide maturation > endomembrane system > SPC endoplasmic signal peptidase complex > component SPCs1
Species: Chenopodium quinoa
Database: MapMan bin assignment (MapMan store resource 546)
Identifier: 18.11.1.1.2
Parent bin: Protein modification > targeting peptide maturation > endomembrane system > SPC endoplasmic signal peptidase complex

Genes assigned to this bin (1):
- aur62024125-ra
